LPS core biosynthesis in Mangrovimicrobium sediminis

Class: Bacterial outer membrane biogenesis. Proteins placed by automatic annotation (unreviewed entries).

Member: lipid IVA 3-deoxy-D-manno-octulosonic acid transferase (EC 2.4.99.12). Genes: E4634_11725 (A0A4Z0M096)
  lipid IVA (E. coli) + CMP-3-deoxy-beta-D-manno-octulosonate = alpha-Kdo-(2->6)-lipid IVA (E. coli) + CMP + H(+) [RHEA:28066]
